MapMan bin: Carbohydrate metabolism > nucleotide sugar biosynthesis > UDP-L-arabinose biosynthesis > UDP-L-arabinose mutase
Species: Manihot esculenta
Database: MapMan bin assignment (MapMan store resource 540)
Identifier: 3.13.7.3
Parent bin: Carbohydrate metabolism > nucleotide sugar biosynthesis > UDP-L-arabinose biosynthesis

Genes assigned to this bin (9):
LOC110600369 LOC110600374 LOC110609101 LOC110614345 LOC110617290 LOC110617410 LOC110620213 LOC110622750 LOC110630638
